(R)-mevalonate degradation in Amycolatopsis jiangsuensis

Class: Metabolic intermediate metabolism. Proteins placed by automatic annotation (unreviewed entries).

Sub-pathway: (S)-3-hydroxy-3-methylglutaryl-CoA from (R)-mevalonate
Step 1 of 1: hydroxymethylglutaryl-CoA reductase (EC 1.1.1.88). Genes: BJY18_000164 (A0A840IM78)
  (R)-mevalonate + 2 NAD(+) + CoA = (3S)-3-hydroxy-3-methylglutaryl-CoA + 2 NADH + 2 H(+) [RHEA:14833]
